# Lysine degradation - Streptococcus ferus
KEGG pathway sfer00310
Organism: Streptococcus ferus (Prokaryotes > Bacteria > Bacilli > Streptococcus)
Derived from the reference map by orthology, which does not show that the pathway is active here.
Class: Metabolism > Amino acid metabolism

[Reactions]
5-Oxopentanoate <=> Glutarate. 5-Oxopentanoate + NAD+ + H2O <=> Glutarate + NADH + H+ (R02401, EC 1.2.1.20). Catalysed by succinate-semialdehyde dehydrogenase / glutarate-semialdehyde dehydrogenase: gabD1 (NCTC12278_00067).
Enzyme N6-(dihydrolipoyl)lysine => Enzyme N6-(lipoyl)lysine. Enzyme N6-(dihydrolipoyl)lysine + NAD+ <=> Enzyme N6-(lipoyl)lysine + NADH + H+ (R07618, EC 1.8.1.4). Catalysed by dihydrolipoyl dehydrogenase: NCTC12278_00182.
